EMBL GEMs Hymenobacter psychrotolerans DSM 18569: genome-scale metabolic model of Hymenobacter psychrotolerans DSM 18569
Built automatically with CarveMe from the RefSeq genome (Machado et al. 2018, PMID 30192979).

The model has 1559 reactions, 1149 metabolites and 634 genes. Metabolites by compartment: cytosol 797, periplasm 190, extracellular space 162.
The model file names no subsystems; reactions are grouped by the subsystem or pathway that their identifiers have in BiGG, VMH, KEGG or MetaCyc, so a group may be only a fragment of its pathway.

Subsystems (reactions, genes):
- Exchange and demand reactions: 161, 0
- Cell Envelope Biosynthesis: 112, 38
- Glycerophospholipid metabolism: 107, 11
- Cofactor and Prosthetic Group Biosynthesis: 105, 90
- Transport, Inner Membrane: 90, 28
- Nucleotide Salvage Pathway: 90, 50
- Alternate Carbon Metabolism: 89, 76
- Transport, Outer Membrane Porin: 78, 4
- Lipopolysaccharide Biosynthesis / Recycling: 54, 26
- Transport: 50, 24
- Membrane Lipid Metabolism: 50, 26
- Transport, extracellular: 39, 16
- Inorganic Ion Transport and Metabolism: 28, 11
- Arginine and proline metabolism: 25, 23
- Murein Recycling: 23, 13
- Purine and Pyrimidine Biosynthesis: 23, 18
- Transport, Outer Membrane: 22, 4
- Methionine Metabolism: 20, 14
- Tyrosine, Tryptophan, and Phenylalanine Metabolism: 20, 20
- Glycolysis / Gluconeogenesis: 18, 23
- Lysine metabolism: 16, 9
- Cysteine Metabolism: 14, 15
- Amino acids and related molecules: 13, 8
- Oxidative Phosphorylation: 13, 17
- Threonine and Lysine Metabolism: 12, 15
- Histidine metabolism: 12, 11
- Citric Acid Cycle: 11, 14
- Reactions with no subsystem: 11, 9
- Murein Biosynthesis: 11, 8
- Valine, leucine, and isoleucine metabolism: 10, 5
- Folate Metabolism: 10, 9
- Membrane Metabolism: 10, 1
- Glycine and Serine Metabolism: 9, 11
- Alanine and Aspartate Metabolism: 8, 10
- Pentose phosphate pathway: 8, 9
- Lipids: 7, 7
- Pyruvate metabolism: 7, 7
- Tyrosine metabolism: 6, 3
- Amino Acid Metabolism: 6, 4
- Xylan Metabolism: 6, 3
- Glutamate metabolism: 6, 6
- 4 hydroxyphenylacetate catabolism: 5, 3
- Anaplerotic Reactions: 5, 6
- NAD Metabolism: 5, 4
- Aromatic Compound degradation: 4, 3
- Vitamins and Cofactor Biosynthesis: 4, 5
- Methylglyoxal Metabolism: 4, 6
- Glycine, serine and threonine metabolism: 4, 2
- Valine, leucine and isoleucine degradation: 4, 3
- Glyoxylate and dicarboxylate metabolism: 4, 5
- Central Metabolism: 4, 8
- Glycine, serine, alanine, and threonine metabolism: 4, 3
- Aromatic Acid Breakdown: 3, 1
- Riboflavin metabolism: 3, 3
- Nucleotide Metabolism: 3, 3
- TCA cycle: 3, 8
- Carbohydrates and related molecules: 3, 2
- Sulfur metabolism: 3, 1
- Starch and sucrose metabolism: 3, 3
- Other Amino Acid Metabolism: 3, 3
- Pyrimidine metabolism: 3, 2
- Fatty acid synthesis: 3, 2
- Nitrogen metabolism: 3, 2
- Fatty Acid Degradation: 2, 4
- Propanoate metabolism: 2, 4
- Glycerolipid metabolism: 2, 4
- cyanophycin metabolism: 2, 2
- Membrane bioenergetics: 2, 1
- Folate biosynthesis: 2, 3
- Polyprenyl Metabolism: 2, 1
- Fatty Acid Metabolism: 2, 0
- Energy Metabolism: 2, 1
- Glucan Metabolism: 2, 2
- Glyoxylate Metabolism: 2, 1
- Laminarine Metabolism: 2, 2
- Biomass and maintenance functions: 2, 3
- Gluconeogenesis: 2, 1
- Respiration: 2, 1
- Ubiquinone and other terpenoid-quinone biosynthesis: 1, 1
- Benzoate degradation: 1, 1
- Urea cycle and metabolism of amino groups: 1, 1
- Aminosugars metabolism: 1, 0
- Nucleotides and nucleic acids: 1, 1
- Nucleotides: 1, 1
- IMP Biosynthesis: 1, 1
- Redox Metabolism: 1, 2
- Tryptophan metabolism: 1, 1
- Starch metabolism: 1, 1
- Phenylalanine, tyrosine and tryptophan biosynthesis: 1, 2
- Alternate Carbon and Nitrogen source, Amines and Polyamines Metabolism: 1, 2
- Cellulose Metabolism: 1, 1
- Purine metabolism: 1, 1
- UTP/CTP de novo Synthesis: 1, 1
- Phenylacetyl-CoA pathway: 1, 3
- Fatty acid activation: 1, 2
- Methane metabolism: 1, 2
- Glycolysis: 1, 2
- Galactose metabolism: 1, 1
- One carbon pool by folate: 1, 2
- Glycogen Metabolism: 1, 1
- Butanoate metabolism: 1, 2
- Putative Transporters: 1, 1
- Citrate cycle (TCA cycle): 1, 1
- Fatty acid elongation: 1, 2
- Inositol phosphate metabolism: 1, 0
- 1 2 Propanediol Catabolism: 1, 0
- Nicotinate and nicotinamide metabolism: 1, 1
- Other: 1, 0
- Nitrite metabolism: 1, 1
- Glutathione metabolism: 1, 0
- Phenylalanine metabolism: 1, 6
- CoA Biosynthesis: 1, 1
- Vitamin B6 metabolism: 1, 2
- Pyridoxine Metabolism: 1, 1
- Alternate Carbon source: 1, 0
- Lipopolysaccharide biosynthesis: 1, 1
- Cofactor and Prosthetic Group Metabolism: 1, 3

Biomass reaction Biomass reaction: 0.000215957 10-Formyltetrahydrofolate + 0.497466 L-Alanine + 0.000215957 S-Adenosyl-L-methionine + 0.286451 L-Arginine + 0.233442 L-Asparagine + 0.233442 L-Aspartate + 52.4155 ATP + 0.00504062 Calcium + 0.00504062 Chloride + 0.000557809 Coenzyme A + 9.68419e-05 Co2+ + 0.129292 CTP + 0.000686609 Cu2+ + 0.0886878 L-Cysteine + 0.0253397 DATP + 0.0261638 DCTP + 0.0261638 DGTP + 0.0253397 DTTP + 0.000215957 Flavin adenine dinucleotide oxidized + 0.00650293 Fe2+ + 0.00756142 Fe3+ + 0.254849 L-Glutamine + 0.254849 L-Glutamate + 0.59329 Glycine + 0.208303 GTP + 47.0666 H2O + 0.0917461 L-Histidine + 0.281354 L-Isoleucine + 0.189029 Potassium + 0.436303 L-Leucine + 0.332324 L-Lysine + 0.148832 L-Methionine + 0.00840103 Magnesium + 0.000215957 5,10-Methylenetetrahydrofolate + 0.000669178 Mn2+ + 9.68419e-05 Menaquinol 8 + 0.00177318 Nicotinamide adenine dinucleotide + 0.000432883 Nicotinamide adenine dinucleotide phosphate + 0.179414 L-Phenylalanine + 0.214074 L-Proline + 0.000215957 Pyridoxal 5'-phosphate + 0.000215957 Riboflavin + 0.208977 L-Serine + 0.004201 Sulfate + 0.000215957 5,6,7,8-Tetrahydrofolate + 0.000215957 Thiamine diphosphate + 0.245675 L-Threonine + 0.0550478 L-Tryptophan + 0.133541 L-Tyrosine + 0.0968419 Undecaprenyl-diphospho-N-acetylmuramoyl-(N-acetylglucosamine)-L-ala-D-glu-meso-2,6-diaminopimeloyl-D-ala-D-ala + 0.139553 UTP + 0.409798 L-Valine + 0.000330231 Zinc => 52.2462 ADP + 52.2462 H+ + 52.242 Phosphate + 0.749462 Diphosphate